Organism: Mus musculus (translated from human by orthology)
Evidence: text mining, prediction, high-throughput screens or automatic expansion of pathway diagrams; not curated as such by hand

Text-mined or predicted regulation:
Myc (Myc proto-oncogene protein) induces transcription of [this gene product] [TFactS, DoRothEA confidence D; PMID 11983916]
Transcription factors without a cited paper, each regulates transcription of [this gene product]: Ctcf [ENCODE-proximal, JASPAR, PAZAR, DoRothEA confidence C]; E2f4 [ARACNe-GTEx, PAZAR, DoRothEA confidence D]; Ets1, Gata3, Stat1, Tfap2c [PAZAR, DoRothEA confidence D]; Glyr1 [ReMap, DoRothEA confidence D]; Myb [RegNetwork, TRED, DoRothEA confidence D]

Target: C1qbp
Identifier: Q8R5L1